Carbohydrate-active enzymes of one genome, by CAZy family (locus or protein name [GenBank protein]).
Glycoside Hydrolases (GH) in 46 proteins; GlycosylTransferases (GT) in 44 proteins; Polysaccharide Lyases (PL) in 5 proteins; Carbohydrate Esterases (CE) in 4 proteins; Carbohydrate-Binding Modules (CBM) in 13 proteins

GH1
  BM523_18435 [APD95811.1]
  BM523_17295 [APD95611.1]
GH2
  BM523_01255 (LacZ) [APD92737.1]
GH3
  BM523_17285 [APD95609.1]
  BM523_07265 [APD95938.1]
  BM523_02295 [APD92927.1]
GH8
  BM523_15350 [APD95263.1]
GH13
  BM523_08925 [APD94104.1]
  BM523_08910 [APD94101.1]
  BM523_11595 [APD94600.1]
  BM523_16880 [APD95537.1]
  BM523_09920 [APD94288.1]
  BM523_11140 [APD94515.1]
  BM523_08915 [APD94102.1]
  BM523_03660 [APD93179.1]
  BM523_10405 [APD95981.1]
GH16
  BM523_17270 [APD95606.1]
GH23
  BM523_02460 [APD92958.1]
  BM523_04300 [APD93294.1]
GH23+CBM50+CBM50+CBM50
  BM523_11090 [APD94505.1]
GH28
  BM523_10975 [APD94485.1]
GH31
  BM523_17250 [APD95602.1]
  BM523_17860 [APD95709.1]
GH32
  BM523_15195 [APD96056.1]
GH32+CBM38+GH32
  BM523_16460 [APD95457.1]
GH36
  BM523_01060 [APD92699.1]
GH37
  BM523_15530 [APD96063.1]
  BM523_01440 [APD92770.1]
GH68
  BM523_15190 [APD95236.1]
GH73
  BM523_04440 [APD93319.1]
GH77
  BM523_10790 [APD94449.1]
GH103
  BM523_01690 [APD92814.1]
  BM523_11530 [APD94587.1]
GH105
  BM523_10970 [APD94484.1]
GH171
  BM523_02305 [APD92929.1]
GH186
  BM523_18050 [APD95742.1]
GHnc
  BM523_05235 [APD93463.1]
  BM523_09555 [APD95973.1]
  BM523_07710 [APD93885.1]
  BM523_08395 [APD94005.1]
GT1
  BM523_00925 [APD92672.1]
GT2
  BM523_12720 (fragment) [APD96013.1]
  BM523_07170 [APD95934.1]
  BM523_15360 [APD95265.1]
  BM523_18045 [APD96107.1]
  BM523_04085 [APD93254.1]
  BM523_07215 [APD95936.1]
  BM523_04090 [APD93255.1]
  BM523_15980 [APD95370.1]
  BM523_07175 [APD93795.1]
  BM523_12760 [APD94805.1]
GT2+GT4
  BM523_16050 [APD95382.1]
GT4
  BM523_07185 [APD93797.1]
  BM523_07165 [APD93794.1]
  BM523_15225 [APD95240.1]
  BM523_12710 [APD94796.1]
  BM523_15220 [APD95239.1]
  BM523_12750 [APD94803.1]
  BM523_07155 [APD93792.1]
  BM523_12725 [APD94798.1]
  BM523_07210 [APD93801.1]
  BM523_12790 [APD94810.1]
  BM523_01630 [APD92802.1]
  BM523_14045 [APD95034.1]
GT5
  BM523_01270 [APD92739.1]
GT9
  BM523_00315 [APD92559.1]
  BM523_01635 [APD92803.1]
GT19
  BM523_04255 [APD93287.1]
GT28
  BM523_13590 [APD94955.1]
GT30
  BM523_01640 [APD92804.1]
GT35
  BM523_06760 [APD93723.1]
GT51
  BM523_01695 [APD92815.1]
  BM523_01900 [APD92853.1]
GT81
  BM523_09915 [APD94287.1]
GT84+GH189+GH94
  BM523_14520 [APD95121.1]
GT119
  BM523_13595 [APD94956.1]
  BM523_08400 [APD94006.1]
GT121
  BM523_12800 [APD94812.1]
GTnc
  BM523_07335 [APD93822.1]
  BM523_04600 [APD93349.1]
  BM523_12765 [APD96014.1]
  BM523_16065 [APD95385.1]
  BM523_10875 [APD94466.1]
PL6
  BM523_14955 [APD95195.1]
  BM523_13730 [APD94980.1]
PL7
  BM523_10850 [APD94461.1]
PL17
  BM523_14680 [APD96048.1]
CE4
  BM523_06960 [APD93756.1]
CE9
  BM523_13325 [APD94908.1]
CE11
  BM523_13560 [APD94949.1]
CE12
  BM523_10960 (fragment) [APD94482.1]
CBM38+CBM38+GH32+CBM38
  BM523_16445 [APD95454.1]
CBM41+CBM48+GH13
  BM523_08890 [APD95966.1]
CBM48+GH13
  BM523_10785 [APD94448.1]
  BM523_10780 [APD94447.1]
CBM50
  BM523_17035 [APD96082.1]
  BM523_00120 [APD92525.1]
  BM523_02505 [APD92966.1]
CBMnc
  BM523_17825 [APD96102.1]
CBMnc+CBM32+PL7
  BM523_01310 [APD92746.1]

Together, these records describe Alteromonas mediterranea AR43.